One subsystem of SRR22360824_bin.21 (ParkinsonLab/Chicken_microbiome), a genome-scale metabolic model of Candidatus Gallimonas gallistercoris: 12 reactions and 15 genes.

reaction | equation | compartment | EC | gene rule | PMID
D-Fructose-1,6-bisphosphate 1-phosphohydrolase | H2O + D-fructose-1,6-bisphosphate → Phosphate + D-fructose-6-phosphate | cytosol | 3.1.3.11 | k141_4209_2548_3504 or k141_57102_8568_7504 | -
D-glucose-6-phosphate aldose-ketose-isomerase | D-glucose-6-phosphate ⇌ D-fructose-6-phosphate | cytosol | 5.3.1.9 | k141_138224_1117_2367 or k141_40304_38443_39894 | -
beta-D-Glucose 6-phosphate ketol-isomerase | beta-D-Glucose 6-phosphate ⇌ D-fructose-6-phosphate | cytosol | 5.3.1.9 | k141_71186_773_1687 | -
D-fructose-1,6-bisphosphate D-glyceraldehyde-3-phosphate-lyase (glycerone-phosphate-forming) | D-fructose-1,6-bisphosphate ⇌ Glyceraldehyde3-phosphate + Glycerone-phosphate | cytosol | 4.1.2.13, 4.1.2.7 | k141_874_1622_2236 | -
Sedoheptulose 1,7-bisphosphate D-glyceraldehyde-3-phosphate-lyase | Sedoheptulose 1,7-bisphosphate ⇌ D-Erythrose4-phosphate + Glycerone-phosphate | cytosol | 4.1.2.13, 4.1.2.7 | k141_4209_2548_3504 or k141_57102_8559_7501 | -
D-Fructose 1-phosphate D-glyceraldehyde-3-phosphate-lyase | D-fructose-1-phosphate ⇌ D-Glyceraldehyde + Glycerone-phosphate | cytosol | 4.1.2.13, 4.1.2.7 | k141_152106_4913_5878 | -
beta-D-fructose-1,6-bisphosphate D-glyceraldehyde-3-phosphate-lyase (glycerone-phosphate-forming) | 1,6-di-O-phosphonato-beta-D-fructofuranose ⇌ Glyceraldehyde3-phosphate + Glycerone-phosphate | cytosol | 4.1.2.13, 4.1.2.7 | k141_3051_2035_923 | -
2-Phospho-D-glycerate 2,3-phosphomutase | 2-Phospho-D-glycerate ⇌ 3-Phosphoglycerate | cytosol | 5.4.2.12 | k141_75918_18226_18888 | -
alpha-D-Glucose 6-phosphate ketol-isomerase | D-glucose-6-phosphate ⇌ beta-D-Glucose 6-phosphate | cytosol | 5.3.1.9 | k141_183738_11739_10759 | -
alpha-D-Glucose 6-phosphate ketol-isomerase | 6-O-phosphonato-alpha-D-glucopyranose ⇌ 6-O-phosphonato-beta-D-fructofuranose | cytosol | 5.3.1.9 | k141_53281_2093_1170 | -
beta-D-Fructose 1,6-bisphosphate 1-phosphohydrolase | H2O + 1,6-di-O-phosphonato-beta-D-fructofuranose → Phosphate + 6-O-phosphonato-beta-D-fructofuranose | cytosol | 3.1.3.11 | k141_103908_24003_25292 or k141_22746_36226_38505 or k141_40304_31513_32802 | -
Fructose-bisphosphatase | H2O + 1,6-di-O-phosphonato-beta-D-fructofuranose → Phosphate + D-fructose-6-phosphate | cytosol | 3.1.3.11 | k141_75918_18226_18888 | -

Subsystem: gluconeogenesis I